Organism: Pseudooceanicola batsensis HTCC2597. Proteins placed by automatic annotation (unreviewed entries).

Sub-pathway: alpha-ribazole from 5,6-dimethylbenzimidazole
Step 1 of 2: nicotinate-nucleotide--dimethylbenzimidazole phosphoribosyltransferase (EC 2.4.2.21). Genes: cobT (OB2597_02142, A3TX22)
  5,6-dimethylbenzimidazole + nicotinate beta-D-ribonucleotide = alpha-ribazole 5'-phosphate + nicotinate + H(+) [RHEA:11196]

Pathway: alpha-ribazole biosynthesis (nucleoside biosynthesis) in Pseudooceanicola batsensis HTCC2597.
